EMBL GEMs Bifidobacterium bombi DSM 19703: Glycerolipid metabolism
Organism: Bifidobacterium bombi DSM 19703
3 reactions and 1 gene.
The model file names no subsystems; reactions are grouped by the subsystem or pathway that their identifiers have in BiGG, VMH, KEGG or MetaCyc, so a group may be only a fragment of its pathway.

- D-Glyceraldehyde + H+ + NADPH -> Glycerol + NADP+ in the cytosol. Alcohol dehydrogenase  glycerol  NADP (EC 1.1.1.72), encoded by WP_081867330.1.
- ATP + Dihydroxyacetone -> ADP + Dihydroxyacetone phosphate + H+ in the cytosol. Dihydroxyacetone kinase (EC 2.7.1.29), no gene assigned.
- D-Glyceraldehyde + H2O + NAD+ -> (R)-Glycerate + 2 H+ + NADH in the cytosol. D-Glyceraldehyde dehydrogenase (EC 1.2.1.3), no gene assigned.